L-phenylalanine biosynthesis in Parafrankia soli

Class: Amino-acid biosynthesis. Proteins placed by automatic annotation (unreviewed entries).

Sub-pathway: phenylpyruvate from prephenate
Step 1 of 1: prephenate dehydratase (EC 4.2.1.51). Genes: BBK14_05990 (A0A1S1PNN1), BBK14_22945 (A0A1S1PUI0)
  prephenate + H(+) = 3-phenylpyruvate + CO2 + H2O [RHEA:21648]
